Organism: Sclerotinia trifoliorum. Proteins placed by automatic annotation (unreviewed entries).

Sub-pathway: S-methyl-5-thio-alpha-D-ribose 1-phosphate from S-methyl-5'-thioadenosine (phosphorylase route)
Step 1 of 1: S-methyl-5'-thioadenosine phosphorylase (EC 2.4.2.28). Genes: SCLTRI_LOCUS9131 (A0A8H2ZUU9)
  S-methyl-5'-thioadenosine + phosphate = 5-(methylsulfanyl)-alpha-D-ribose 1-phosphate + adenine [RHEA:11852]

Sub-pathway: L-methionine from S-methyl-5-thio-alpha-D-ribose 1-phosphate
Step 1 of 6: S-methyl-5-thioribose-1-phosphate isomerase (EC 5.3.1.23). Genes: MRI1 (SCLTRI_LOCUS8089, A0A8H2W0V7)
  5-(methylsulfanyl)-alpha-D-ribose 1-phosphate = 5-(methylsulfanyl)-D-ribulose 1-phosphate [RHEA:19989]
Step 2 of 6: methylthioribulose 1-phosphate dehydratase (EC 4.2.1.109). Genes: MDE1 (SCLTRI_LOCUS8158, A0A8H2ZRY3)
  5-(methylsulfanyl)-D-ribulose 1-phosphate = 5-methylsulfanyl-2,3-dioxopentyl phosphate + H2O [RHEA:15549]
Step 5 of 6: acireductone dioxygenase (Fe(2+)-requiring) (EC 1.13.11.54); acireductone dioxygenase (Ni(2+)-requiring) (EC 1.13.11.53). Genes: ADI1 (SCLTRI_LOCUS391, A0A8H2VLV2)
  1,2-dihydroxy-5-(methylsulfanyl)pent-1-en-3-one + O2 = 4-methylsulfanyl-2-oxobutanoate + formate + 2 H(+) [RHEA:24504]
  1,2-dihydroxy-5-(methylsulfanyl)pent-1-en-3-one + O2 = 3-(methylsulfanyl)propanoate + CO + formate + 2 H(+) [RHEA:14161]

Pathway: L-methionine biosynthesis via salvage pathway (amino-acid biosynthesis) in Sclerotinia trifoliorum.
